A KEGG organism pathway
Organism: Acinetobacter pittii (Prokaryotes > Bacteria > other Gammaproteobacteria > Acinetobacter)
Projected from a reference pathway through KEGG orthologs, so not all of it need apply to this organism.

## Reaction sequence 1 (genes listed for only part of it)
Step 1: D-Glyceraldehyde 3-phosphate + Pyruvate <=> 1-Deoxy-D-xylulose 5-phosphate. Pyruvate + D-Glyceraldehyde 3-phosphate <=> 1-Deoxy-D-xylulose 5-phosphate + CO2 (R05636, EC 2.2.1.7). Catalysed by 1-deoxy-D-xylulose-5-phosphate synthase: dxs (BDGL_002569).
Step 2: 1-Deoxy-D-xylulose 5-phosphate => 2-C-Methyl-D-erythritol 4-phosphate. 2-C-Methyl-D-erythritol 4-phosphate + NADP+ <=> 1-Deoxy-D-xylulose 5-phosphate + NADPH + H+ (R05688, EC 1.1.1.267). Catalysed by 1-deoxy-D-xylulose-5-phosphate reductoisomerase: dxr (BDGL_001455).
Step 3: 2-C-Methyl-D-erythritol 4-phosphate => 4-(Cytidine 5'-diphospho)-2-C-methyl-D-erythritol. 2-C-Methyl-D-erythritol 4-phosphate + CTP <=> 4-(Cytidine 5'-diphospho)-2-C-methyl-D-erythritol + Diphosphate (R05633, EC 2.7.7.60). Catalysed by 2-C-methyl-D-erythritol 4-phosphate cytidylyltransferase: ispD (BDGL_001372).
Step 4: 4-(Cytidine 5'-diphospho)-2-C-methyl-D-erythritol => 2-Phospho-4-(cytidine 5'-diphospho)-2-C-methyl-D-erythritol. 4-(Cytidine 5'-diphospho)-2-C-methyl-D-erythritol + ATP <=> 2-Phospho-4-(cytidine 5'-diphospho)-2-C-methyl-D-erythritol + ADP (R05634, EC 2.7.1.148). Catalysed by 4-diphosphocytidyl-2-C-methyl-D-erythritol kinase: ispE (BDGL_000101).
Step 5: 2-Phospho-4-(cytidine 5'-diphospho)-2-C-methyl-D-erythritol => 2-C-Methyl-D-erythritol 2,4-cyclodiphosphate. 2-Phospho-4-(cytidine 5'-diphospho)-2-C-methyl-D-erythritol <=> 2-C-Methyl-D-erythritol 2,4-cyclodiphosphate + CMP (R05637, EC 4.6.1.12). Catalysed by 2-C-methyl-D-erythritol 2,4-cyclodiphosphate synthase: ispF (BDGL_001467).
Step 6: 2-C-Methyl-D-erythritol 2,4-cyclodiphosphate => 1-Hydroxy-2-methyl-2-butenyl 4-diphosphate. 2-C-Methyl-D-erythritol 2,4-cyclodiphosphate + 2 Reduced ferredoxin <=> 1-Hydroxy-2-methyl-2-butenyl 4-diphosphate + H2O + 2 Oxidized ferredoxin (R08689, EC 1.17.7.1). Catalysed by (E)-4-hydroxy-3-methylbut-2-enyl-diphosphate synthase: ispG (BDGL_003414). Alternatively: 1-Hydroxy-2-methyl-2-butenyl 4-diphosphate + H2O + Oxidized flavodoxin <=> 2-C-Methyl-D-erythritol 2,4-cyclodiphosphate + Reduced flavodoxin (R10859, EC 1.17.7.3). Catalysed by (E)-4-hydroxy-3-methylbut-2-enyl-diphosphate synthase: ispG.
Step 7: 1-Hydroxy-2-methyl-2-butenyl 4-diphosphate => Isopentenyl diphosphate. 1-Hydroxy-2-methyl-2-butenyl 4-diphosphate + 2 Reduced ferredoxin + 2 H+ <=> Isopentenyl diphosphate + 2 Oxidized ferredoxin + H2O (R05884, EC 1.17.7.4). Catalysed by 4-hydroxy-3-methylbut-2-en-1-yl diphosphate reductase: ispH (BDGL_002636).
Step 8: Isopentenyl diphosphate <=> Dimethylallyl diphosphate. Reaction R01123. No gene is listed for this step.

## Reaction sequence 2 (genes listed for only part of it)
Step 1: Dimethylallyl diphosphate + Isopentenyl diphosphate => Geranyl diphosphate. Dimethylallyl diphosphate + Isopentenyl diphosphate <=> Diphosphate + Geranyl diphosphate (R01658, EC 2.5.1.1). Catalysed by farnesyl diphosphate synthase: ispA (BDGL_002213).
Step 2: Geranyl diphosphate + Isopentenyl diphosphate => trans,trans-Farnesyl diphosphate. Geranyl diphosphate + Isopentenyl diphosphate <=> Diphosphate + trans,trans-Farnesyl diphosphate (R02003, EC 2.5.1.10). Catalysed by farnesyl diphosphate synthase: ispA.
Step 3: trans,trans-Farnesyl diphosphate + Isopentenyl diphosphate => Geranylgeranyl diphosphate. Reaction R02061. No gene is listed for this step.

## Further reactions
  Acetyl-CoA <=> Acetoacetyl-CoA. 2 Acetyl-CoA <=> CoA + Acetoacetyl-CoA (R00238, EC 2.3.1.9). Catalysed by acetyl-CoA C-acetyltransferase: thlA (BDGL_002304), fadA (BDGL_002313), thlA (BDGL_001094), fadI (BDGL_001535).
  1-Hydroxy-2-methyl-2-butenyl 4-diphosphate => Dimethylallyl diphosphate. Dimethylallyl diphosphate + 2 Oxidized ferredoxin + H2O <=> 1-Hydroxy-2-methyl-2-butenyl 4-diphosphate + 2 Reduced ferredoxin + 2 H+ (R08210, EC 1.17.7.4). Catalysed by 4-hydroxy-3-methylbut-2-en-1-yl diphosphate reductase: ispH.
  trans,trans-Farnesyl diphosphate => di-trans,poly-cis-Undecaprenyl diphosphate. trans,trans-Farnesyl diphosphate + 8 Isopentenyl diphosphate <=> di-trans,poly-cis-Undecaprenyl diphosphate + 8 Diphosphate (R06447, EC 2.5.1.31). Catalysed by undecaprenyl diphosphate synthase: ispU (BDGL_001457).
  trans,trans-Farnesyl diphosphate => all-trans-Octaprenyl diphosphate. trans,trans-Farnesyl diphosphate + 5 Isopentenyl diphosphate <=> all-trans-Octaprenyl diphosphate + 5 Diphosphate (R09248, EC 2.5.1.90). Catalysed by octaprenyl-diphosphate synthase: ispB (BDGL_002181).

## Compounds on the reference map, across all species
Pyruvate; Acetyl-CoA; D-Glyceraldehyde 3-phosphate; Isopentenyl diphosphate; Dimethylallyl diphosphate; Acetoacetyl-CoA; Geranyl diphosphate; Geranylgeranyl diphosphate; (S)-3-Hydroxy-3-methylglutaryl-CoA; (R)-Mevalonate; trans,trans-Farnesyl diphosphate; (R)-5-Phosphomevalonate; (2E,6E)-Farnesol; (R)-5-Diphosphomevalonate; all-trans-Hexaprenyl diphosphate; cis-1,4-Polyisoprene; 2-trans,6-trans-Farnesal; all-trans-Nonaprenyl diphosphate; all-trans-Octaprenyl diphosphate; all-trans-Heptaprenyl diphosphate; Protein C-terminal S-farnesyl-L-cysteine; di-trans,poly-cis-Undecaprenyl diphosphate; Protein C-terminal S-farnesyl-L-cysteine methyl ester; Phytyl diphosphate; ditrans,polycis-Polyprenyl diphosphate; Polyprenol; 2-C-Methyl-D-erythritol 4-phosphate; 4-(Cytidine 5'-diphospho)-2-C-methyl-D-erythritol; 2-Phospho-4-(cytidine 5'-diphospho)-2-C-methyl-D-erythritol; 1-Deoxy-D-xylulose 5-phosphate; 2-C-Methyl-D-erythritol 2,4-cyclodiphosphate; 1-Hydroxy-2-methyl-2-butenyl 4-diphosphate; Isoprene; 2-cis,6-trans-Farnesyl diphosphate; all-trans-Decaprenyl diphosphate; trans,octacis-Decaprenyl diphosphate; Farnesylcysteine; 2-cis,6-cis-Farnesyl diphosphate; tritrans,heptacis-Undecaprenyl diphosphate; trans,polycis-Polyprenyl diphosphate; S-Farnesyl protein; trans,trans-Farnesyl phosphate; Isopentenyl phosphate; (R)-Mevalonate 3-phosphate; (R)-Mevalonate 3,5-bisphosphate; trans-Anhydromevalonate 5-phosphate

Name of this pathway: Terpenoid backbone biosynthesis - Acinetobacter pittii
KEGG pathway acc00900
Class: Metabolism > Metabolism of terpenoids and polyketides

Terpenoids, also known as isoprenoids, are a large class of natural products consisting of isoprene (C5) units. There are two biosynthetic pathways, the mevalonate pathway and the non-mevalonate pathway or the MEP/DOXP pathway, for the terpenoid building blocks: isopentenyl diphosphate (IPP) and dimethylallyl diphosphate (DMAPP). The action of prenyltransferases then generates higher-order building blocks: geranyl diphosphate (GPP), farsenyl diphosphate (FPP), and geranylgeranyl diphosphate (GGPP), which are the precursors of monoterpenoids (C10), sesquiterpenoids (C15), and diterpenoids (C20), respectively. Condensation of these building blocks gives rise to the precursors of sterols (C30) and carotenoids (C40). The MEP/DOXP pathway is absent in higher animals and fungi, but in green plants the MEP/DOXP and mevalonate pathways co-exist in separate cellular compartments. The MEP/DOXP pathway, operating in the plastids, is responsible for the formation of essential oil monoterpenes and linalyl acetate, some sesquiterpenes, diterpenes, and carotenoids and phytol. The mevalonate pathway, operating in the cytosol, gives rise to triterpenes, sterols, and most sesquiterpenes.

## Related pathways
  Glycolysis / Gluconeogenesis; Ubiquinone and other terpenoid-quinone biosynthesis; Cysteine and methionine metabolism
